# O-Antigen nucleotide sugar biosynthesis - Siansivirga zeaxanthinifaciens
KEGG pathway sze00541
Organism: Siansivirga zeaxanthinifaciens (Prokaryotes > Bacteria > Bacteroidota > Siansivirga)
Projected from a reference pathway through KEGG orthologs, so not all of it need apply to this organism.
Only part of this genome's gene assignments is listed here.
Class: Metabolism > Glycan biosynthesis and metabolism

## CMP-KDO biosynthesis, ribulose-5P => CMP-KDO (module M00063, complete in this genome)
1. D-Ribulose 5-phosphate <=> D-Arabinose 5-phosphate. D-Arabinose 5-phosphate <=> D-Ribulose 5-phosphate (R01530, EC 5.3.1.13). Catalysed by arabinose-5-phosphate isomerase: AW14_09440.
2. D-Arabinose 5-phosphate => 3-Deoxy-D-manno-octulosonate 8-phosphate. 3-Deoxy-D-manno-octulosonate 8-phosphate + Orthophosphate <=> Phosphoenolpyruvate + D-Arabinose 5-phosphate + H2O (R03254, EC 2.5.1.55). Catalysed by 2-dehydro-3-deoxyphosphooctonate aldolase (KDO 8-P synthase): AW14_00825.
3. 3-Deoxy-D-manno-octulosonate 8-phosphate => 3-Deoxy-D-manno-octulosonate. 3-Deoxy-D-manno-octulosonate 8-phosphate + H2O <=> 3-Deoxy-D-manno-octulosonate + Orthophosphate (R03350, EC 3.1.3.45). Catalysed by 3-deoxy-D-manno-octulosonate 8-phosphate phosphatase (KDO 8-P phosphatase): AW14_10015.
4. 3-Deoxy-D-manno-octulosonate => CMP-3-deoxy-D-manno-octulosonate. CTP + 3-Deoxy-D-manno-octulosonate <=> Diphosphate + CMP-3-deoxy-D-manno-octulosonate (R03351, EC 2.7.7.38). Catalysed by 3-deoxy-manno-octulosonate cytidylyltransferase (CMP-KDO synthetase): AW14_11285.

## dTDP-L-Rha biosynthesis, Glc-1P => dTDP-L-Rha (module M00793, complete in this genome)
1. D-Glucose 1-phosphate => dTDP-glucose. dTTP + D-Glucose 1-phosphate <=> Diphosphate + dTDP-glucose (R02328, EC 2.7.7.24). Catalysed by glucose-1-phosphate thymidylyltransferase: AW14_03480, AW14_03710.
2. dTDP-glucose => dTDP-4-oxo-6-deoxy-D-glucose. dTDP-glucose <=> dTDP-4-oxo-6-deoxy-D-glucose + H2O (R06513, EC 4.2.1.46). Catalysed by dTDP-glucose 4,6-dehydratase: AW14_03640, AW14_03715.
3. dTDP-4-oxo-6-deoxy-D-glucose <=> dTDP-4-dehydro-beta-L-rhamnose (R06514, EC 5.1.3.13). Catalysed by dTDP-4-dehydrorhamnose 3,5-epimerase: AW14_03705.
4. dTDP-4-dehydro-beta-L-rhamnose => dTDP-L-rhamnose. dTDP-L-rhamnose + NADP+ <=> dTDP-4-dehydro-beta-L-rhamnose + NADPH + H+ (R02777, EC 1.1.1.133). Catalysed by dTDP-4-dehydrorhamnose reductase: AW14_03700.

## UDP-GalNAcA biosynthesis, UDP-GlcNAc => UDP-GalNAcA (module M01036, complete in this genome)
1. UDP-N-acetyl-alpha-D-glucosamine => UDP-N-acetyl-2-amino-2-deoxy-D-glucuronate. UDP-N-acetyl-alpha-D-glucosamine + 2 NAD+ + H2O <=> UDP-N-acetyl-2-amino-2-deoxy-D-glucuronate + 2 NADH + 2 H+ (R00421, EC 1.1.1.136). Catalysed by UDP-N-acetyl-D-glucosamine/UDP-N-acetyl-D-galactosamine dehydrogenase: AW14_12130.
2. UDP-N-acetyl-2-amino-2-deoxy-D-glucuronate <=> UDP-N-acetyl-D-galactosaminuronic acid (R08706, EC 5.1.3.45). Catalysed by UDP-N-acetylglucosamine/UDP-N-acetyl-alpha-D-glucosaminouronate 4-epimerase: AW14_12125.
3. From the substrate of step 1: UDP-N-acetyl-alpha-D-glucosamine <=> UDP-N-acetyl-D-galactosamine (R00418, EC 5.1.3.7). Catalysed by UDP-N-acetylglucosamine/UDP-N-acetyl-alpha-D-glucosaminouronate 4-epimerase: AW14_12125.
4. UDP-N-acetyl-D-galactosamine => UDP-N-acetyl-D-galactosaminuronic acid. UDP-N-acetyl-D-galactosamine + 2 NAD+ + H2O <=> UDP-N-acetyl-D-galactosaminuronic acid + 2 NADH + 2 H+ (R06894, EC 1.1.1.-). Catalysed by UDP-N-acetyl-D-glucosamine/UDP-N-acetyl-D-galactosamine dehydrogenase: AW14_12130.

## GDP-L-Fuc biosynthesis, GDP-Man => GDP-L-Fuc (module M01016, complete in this genome)
1. GDP-mannose => GDP-4-dehydro-6-deoxy-D-mannose. GDP-mannose <=> GDP-4-dehydro-6-deoxy-D-mannose + H2O (R00888, EC 4.2.1.47). Catalysed by GDPmannose 4,6-dehydratase: AW14_03695.
2. GDP-4-dehydro-6-deoxy-D-mannose => GDP-L-fucose. GDP-L-fucose + NADP+ <=> GDP-4-dehydro-6-deoxy-D-mannose + NADPH + H+ (R05692, EC 1.1.1.271). Catalysed by GDP-L-fucose synthase: AW14_03690.

## Further reactions
UDP-glucose => UDP-glucuronate. UDP-glucose + H2O + 2 NAD+ <=> UDP-glucuronate + 2 NADH + 2 H+ (R00286, EC 1.1.1.22). Catalysed by UDPglucose 6-dehydrogenase: AW14_03645.
UDP-2-acetamido-2-deoxy-alpha-D-ribo-hex-3-uluronate => UDP-2-acetamido-3-amino-2,3-dideoxy-alpha-D-glucuronate. UDP-2-acetamido-2-deoxy-alpha-D-ribo-hex-3-uluronate + L-Glutamate <=> UDP-2-acetamido-3-amino-2,3-dideoxy-alpha-D-glucuronate + 2-Oxoglutarate (R10141, EC 2.6.1.98). Catalysed by UDP-2-acetamido-2-deoxy-ribo-hexuluronate aminotransferase: AW14_05820.
D-Mannose 1-phosphate <=> GDP-mannose. GTP + D-Mannose 1-phosphate <=> Diphosphate + GDP-mannose (R00885, EC 2.7.7.13). Catalysed by mannose-1-phosphate guanylyltransferase: AW14_01440.

## Modules complete in this genome
CMP-KDO biosynthesis, ribulose-5P => CMP-KDO (M00063)
dTDP-L-Rha biosynthesis, Glc-1P => dTDP-L-Rha (M00793)
GDP-L-Fuc biosynthesis, GDP-Man => GDP-L-Fuc (M01016)
UDP-GalNAcA biosynthesis, UDP-GlcNAc => UDP-GalNAcA (M01036)
